Tetrahydrofolate interconversion in Falsiroseomonas algicola

Class: One-carbon metabolism. Proteins placed by automatic annotation (unreviewed entries).

Member: glycine hydroxymethyltransferase (EC 2.1.2.1); D-alanine 2-hydroxymethyltransferase (EC 2.1.2.7). Genes: glyA (G3576_18600, A0A6M1LNU1)
  (6R)-5,10-methylene-5,6,7,8-tetrahydrofolate + glycine + H2O = (6S)-5,6,7,8-tetrahydrofolate + L-serine [RHEA:15481]
  (6R)-5,10-methylene-5,6,7,8-tetrahydrofolate + D-alanine + H2O = 2-methylserine + (6S)-5,6,7,8-tetrahydrofolate [RHEA:10064]
Member: methylenetetrahydrofolate reductase (NADH) (EC 1.5.1.54); methylenetetrahydrofolate reductase [NAD(P)H] (EC 1.5.1.20). Genes: metF (G3576_13860, A0A6M1LMT4)
  (6S)-5-methyl-5,6,7,8-tetrahydrofolate + NAD(+) = (6R)-5,10-methylene-5,6,7,8-tetrahydrofolate + NADH + H(+) [RHEA:19821]
Member: formate--tetrahydrofolate ligase (EC 6.3.4.3). Genes: fhs (G3576_25190, A0A6M1LTI6)
  (6S)-5,6,7,8-tetrahydrofolate + formate + ATP = (6R)-10-formyltetrahydrofolate + ADP + phosphate [RHEA:20221]
Member: methylenetetrahydrofolate dehydrogenase (NADP(+)) (EC 1.5.1.5); methenyltetrahydrofolate cyclohydrolase (EC 3.5.4.9). Genes: folD (G3576_16405, A0A6M1LML6)
  (6R)-5,10-methylene-5,6,7,8-tetrahydrofolate + NADP(+) = (6R)-5,10-methenyltetrahydrofolate + NADPH [RHEA:22812]
  (6R)-5,10-methenyltetrahydrofolate + H2O = (6R)-10-formyltetrahydrofolate + H(+) [RHEA:23700]
